L-histidine biosynthesis in Megasphaera cerevisiae DSM 20462

Class: Amino-acid biosynthesis. Proteins placed by automatic annotation (unreviewed entries).

Sub-pathway: L-histidine from 5-phospho-alpha-D-ribose 1-diphosphate
Step 1 of 9: ATP phosphoribosyltransferase (EC 2.4.2.17). Genes: hisG (AB840_03370, A0A0J6WYD8)
  1-(5-phospho-beta-D-ribosyl)-ATP + diphosphate = 5-phospho-alpha-D-ribose 1-diphosphate + ATP [RHEA:18473]
Step 3 of 9: phosphoribosyl-AMP cyclohydrolase (EC 3.5.4.19); phosphoribosyl-ATP diphosphatase (EC 3.6.1.31). Genes: hisI (AB840_03335, A0A0J6ZQM3)
  1-(5-phospho-beta-D-ribosyl)-5'-AMP + H2O = 1-(5-phospho-beta-D-ribosyl)-5-[(5-phospho-beta-D-ribosylamino)methylideneamino]imidazole-4-carboxamide [RHEA:20049]
  1-(5-phospho-beta-D-ribosyl)-ATP + H2O = 1-(5-phospho-beta-D-ribosyl)-5'-AMP + diphosphate + H(+) [RHEA:22828]
Step 4 of 9: 1-(5-phosphoribosyl)-5-[(5-phosphoribosylamino)methylideneamino]imidazole-4-carboxamide isomerase (EC 5.3.1.16). Genes: hisA (AB840_03345, A0A0J6WYD5)
  1-(5-phospho-beta-D-ribosyl)-5-[(5-phospho-beta-D-ribosylamino)methylideneamino]imidazole-4-carboxamide = 5-[(5-phospho-1-deoxy-D-ribulos-1-ylimino)methylamino]-1-(5-phospho-beta-D-ribosyl)imidazole-4-carboxamide [RHEA:15469]
Step 5 of 9: imidazole glycerol-phosphate synthase (EC 4.3.2.10). Genes: hisF (AB840_03340, A0A0J6WZE9)
  5-[(5-phospho-1-deoxy-D-ribulos-1-ylimino)methylamino]-1-(5-phospho-beta-D-ribosyl)imidazole-4-carboxamide + L-glutamine = D-erythro-1-(imidazol-4-yl)glycerol 3-phosphate + 5-amino-1-(5-phospho-beta-D-ribosyl)imidazole-4-carboxamide + L-glutamate + H(+) [RHEA:24793]
Step 5 of 9: imidazole glycerol-phosphate synthase (EC 4.3.2.10); glutaminase (EC 3.5.1.2). Genes: hisH (AB840_03350, A0A0J6WXB4)
  5-[(5-phospho-1-deoxy-D-ribulos-1-ylimino)methylamino]-1-(5-phospho-beta-D-ribosyl)imidazole-4-carboxamide + L-glutamine = D-erythro-1-(imidazol-4-yl)glycerol 3-phosphate + 5-amino-1-(5-phospho-beta-D-ribosyl)imidazole-4-carboxamide + L-glutamate + H(+) [RHEA:24793]
  L-glutamine + H2O = L-glutamate + NH4(+) [RHEA:15889]
Step 6 of 9: imidazoleglycerol-phosphate dehydratase (EC 4.2.1.19). Genes: hisB (AB840_03355, A0A0J6WUP9)
  D-erythro-1-(imidazol-4-yl)glycerol 3-phosphate = 3-(imidazol-4-yl)-2-oxopropyl phosphate + H2O [RHEA:11040]
Step 9 of 9: histidinol dehydrogenase (EC 1.1.1.23). Genes: hisD (AB840_03365, A0A0J6WZF4)
  L-histidinol + 2 NAD(+) + H2O = L-histidine + 2 NADH + 3 H(+) [RHEA:20641]

Not placed at a step:
Other members. Genes: hisZ (AB840_03375, A0A0J6WXB9)
